Organism: Chromobacterium paludis. Proteins placed by automatic annotation (unreviewed entries).

Sub-pathway: D-glyceraldehyde 3-phosphate and glycerone phosphate from D-glucose
Step 2 of 4: glucose-6-phosphate isomerase (EC 5.3.1.9). Genes: pgi (FYK34_07335, A0A5C1DHC8), pgi (FYK34_17920, A0A5C1DN41)
  alpha-D-glucose 6-phosphate = beta-D-fructose 6-phosphate [RHEA:11816]
Step 3 of 4: diphosphate--fructose-6-phosphate 1-phosphotransferase (EC 2.7.1.90). Genes: pfp (FYK34_03865, A0A5C1DE61)
  beta-D-fructose 6-phosphate + diphosphate = beta-D-fructose 1,6-bisphosphate + phosphate + H(+) [RHEA:13613]
Step 4 of 4: fructose-bisphosphate aldolase (EC 4.1.2.13). Genes: FYK34_17590 (A0A5C1DKL3)
  beta-D-fructose 1,6-bisphosphate = D-glyceraldehyde 3-phosphate + dihydroxyacetone phosphate [RHEA:14729]

Sub-pathway: D-glyceraldehyde 3-phosphate from glycerone phosphate
Step 1 of 1: triose-phosphate isomerase (EC 5.3.1.1). Genes: tpiA (FYK34_00370, A0A5C1DBY4)
  D-glyceraldehyde 3-phosphate = dihydroxyacetone phosphate [RHEA:18585]

Sub-pathway: pyruvate from D-glyceraldehyde 3-phosphate
Step 2 of 5: phosphoglycerate kinase (EC 2.7.2.3). Genes: pgk (FYK34_17580, A0A5C1DKX8)
  (2R)-3-phosphoglycerate + ATP = (2R)-3-phospho-glyceroyl phosphate + ADP [RHEA:14801]
Step 3 of 5: phosphoglycerate mutase (2,3-diphosphoglycerate-dependent) (EC 5.4.2.11); phosphoglycerate mutase (2,3-diphosphoglycerate-independent) (EC 5.4.2.12). Genes: gpmI (FYK34_11140, A0A5C1DHN6)
  (2R)-2-phosphoglycerate = (2R)-3-phosphoglycerate [RHEA:15901]
Step 4 of 5: phosphopyruvate hydratase (EC 4.2.1.11). Genes: eno (FYK34_11675, A0A5C1DHK5)
  (2R)-2-phosphoglycerate = phosphoenolpyruvate + H2O [RHEA:10164]
Step 5 of 5: pyruvate kinase (EC 2.7.1.40). Genes: pyk (FYK34_17190, A0A5C1DKM8)
  pyruvate + ATP = phosphoenolpyruvate + ADP + H(+) [RHEA:18157]

Pathway: glycolysis (carbohydrate degradation) in Chromobacterium paludis.
